EMBL GEMs Orenia marismortui DSM 5156: Carbohydrates and related molecules
Organism: Orenia marismortui DSM 5156
10 reactions and 5 genes.
The model file names no subsystems; reactions are grouped by the subsystem or pathway that their identifiers have in BiGG, VMH, KEGG or MetaCyc, so a group may be only a fragment of its pathway.

reaction | equation | compartment | EC | gene rule | PMID
Aldehyde dehydrogenase  propanal  NAD | H2O + Nicotinamide adenine dinucleotide + Propanal → 2 H+ + Nicotinamide adenine dinucleotide - reduced + Propionate (n-C3:0) | cytosol | - | WP_018248884.1 | -
Aldehyde dehydrogenase  aminoacetaldehyde  NAD | H2O + Nicotinamide adenine dinucleotide + Aminoacetaldehyde → Glycine + H+ + Nicotinamide adenine dinucleotide - reduced | cytosol | - | WP_018248884.1 | -
Beta glucosidase  cellobiose | H2O + Cellobiose → 2 D-Glucose | extracellular space | 3.2.1.21, 3.2.1.74 | WP_018249886.1 | -
Beta glucosidase  methyl alpha D glucoside | H2O + Alpha Methyl D glucoside → D-Glucose + Methanol | extracellular space | 3.2.1.21 | WP_018249886.1 | -
Beta glucosidase | H2O + Beta Methylglucoside → D-Glucose + Methanol | extracellular space | 3.2.1.21 | WP_018249886.1 | -
Glyoxalate carboligase | 2 Glyoxylate + H+ → CO2 + 2 Hydroxy 3 oxopropanoate | cytosol | 4.1.1.47 | WP_018247529.1 | -
2 hydroxy 3 oxopropionate reductase  NAD | (R)-Glycerate + Nicotinamide adenine dinucleotide ⇌ H+ + Nicotinamide adenine dinucleotide - reduced + 2 Hydroxy 3 oxopropanoate | cytosol | 1.1.1, 1.1.1.60 | - | -
Methyl cis aconitase | 2-Methylcitrate ⇌ Methylisocitrate | cytosol | - | - | -
Maltodextrin glucosidase  dextrin | 2 H2O + Dextrin → 2 D-Glucose | cytosol | - | WP_018247496.1 | -
Salicin 6 phosphate glucohydrolase | H2O + Salicin 6-phosphate → D-Glucose 6-phosphate + 2 Hydroxymethyl phenol | cytosol | 3.2.1.86 | WP_018247644.1 | -